MapMan bin: Photosynthesis
Species: Ceratophyllum demersum
Database: MapMan bin assignment (PLAZA 5.0)
Identifier: 1
Child terms with annotated genes: Photosynthesis > photophosphorylation (279); Photosynthesis > calvin cycle (55); Photosynthesis > photorespiration (27); Photosynthesis > CAM/C4 photosynthesis (12); Photosynthesis > carbon dioxide-bicarbonate interconversion (13)

Photosynthesis > photophosphorylation (279):
CDE01G0070, CDE01G0156, CDE01G0191, CDE01G0253, CDE01G0264, CDE01G0267, CDE01G0298, CDE01G0333, CDE01G0348, CDE01G0459, CDE01G0641, CDE01G0680, CDE01G0828, CDE02G0122, CDE02G0286, CDE02G0325, CDE02G0435, CDE02G0449, CDE02G0591, CDE02G0677, CDE02G0814, CDE02G1116, CDE02G1129, CDE02G1277, CDE02G1359,
CDE02G1582, CDE02G1659, CDE02G1895, CDE02G1897, CDE02G2128, CDE02G2223, CDE02G2484, CDE02G2600, CDE02G2818, CDE02G2886, CDE02G2944, CDE02G2992, CDE02G3101, CDE02G3154, CDE02G3326, CDE02G3424, CDE02G3546, CDE02G3569, CDE02G3586, CDE02G3648, CDE02G3679, CDE02G3908, CDE02G3915, CDE02G3919, CDE02G3984,
CDE02G4042, CDE02G4137, CDE02G4250, CDE02G4259, CDE02G4331, CDE02G4364, CDE02G4368, CDE02G4401, CDE02G4500, CDE02G4515, CDE02G4562, CDE02G4568, CDE02G4601, CDE02G4644, CDE02G4646, CDE02G4692, CDE02G4736, CDE02G4790, CDE03G0245, CDE03G0250, CDE03G0325, CDE03G0408, CDE03G0427, CDE04G0143, CDE04G0274,
CDE04G0355, CDE04G0700, CDE04G0799, CDE04G0985, CDE04G1304, CDE04G1327, CDE04G1339, CDE04G1487, CDE04G1632, CDE04G1887, CDE04G1913, CDE04G1986, CDE04G2184, CDE04G2267, CDE04G2291, CDE04G2354, CDE04G2355, CDE04G2473, CDE04G2582, CDE04G2678, CDE04G2722, CDE04G2971, CDE04G2981, CDE04G3443, CDE04G3552,
CDE04G3639, CDE04G3649, CDE04G3689, CDE04G3706, CDE05G0052, CDE05G0060, CDE05G0118, CDE05G0179, CDE05G0262, CDE05G0433, CDE05G0437, CDE05G0480, CDE05G0532, CDE05G0569, CDE05G0607, CDE05G0621, CDE05G0683, CDE05G0692, CDE05G0708, CDE05G0791, CDE05G0809, CDE05G0821, CDE05G0960, CDE05G0991, CDE05G1013,
CDE05G1234, CDE05G1384, CDE05G1394, CDE05G1532, CDE05G1635, CDE05G1843, CDE05G1860, CDE05G1864, CDE05G1938, CDE05G1963, CDE05G2117, CDE05G2147, CDE05G2207, CDE05G2285, CDE05G2327, CDE05G2363, CDE05G2379, CDE05G2391, CDE05G2563, CDE05G2630, CDE05G2705, CDE05G2841, CDE05G2870, CDE05G2884, CDE05G2983,
CDE05G3037, CDE05G3072, CDE05G3212, CDE05G3372, CDE05G3425, CDE05G3644, CDE05G3682, CDE06G0025, CDE06G0028, CDE06G0123, CDE06G0290, CDE06G0310, CDE06G0408, CDE06G0666, CDE06G0695, CDE06G0769, CDE06G0792, CDE06G0861, CDE06G0906, CDE06G0966, CDE06G0995, CDE06G1029, CDE06G1148, CDE06G1293, CDE06G1541,
CDE06G1562, CDE06G1837, CDE06G2099, CDE06G2130, CDE06G2288, CDE06G2320, CDE06G2436, CDE06G2477, CDE06G2558, CDE06G2677, CDE06G2689, CDE06G2797, CDE07G0169, CDE07G0202, CDE07G0630, CDE07G0641, CDE07G0658, CDE07G1046, CDE07G1088, CDE07G1193, CDE07G1209, CDE07G1248, CDE07G1293, CDE07G1356, CDE07G1374,
CDE07G1616, CDE07G1635, CDE07G1747, CDE07G2038, CDE08G0208, CDE08G0239, CDE08G0248, CDE08G0284, CDE08G0375, CDE08G0381, CDE08G0434, CDE08G0468, CDE08G0480, CDE08G0648, CDE08G0789, CDE08G0825, CDE08G0899, CDE08G0960, CDE08G0963, CDE08G1067, CDE08G1171, CDE08G1176, CDE08G1285, CDE08G1358, CDE08G1367,
CDE08G1628, CDE09G0042, CDE09G0356, CDE09G0439, CDE09G0441, CDE09G0524, CDE09G0600, CDE09G0642, CDE09G0763, CDE09G0787, CDE09G1053, CDE09G1081, CDE09G1163, CDE09G1288, CDE09G1301, CDE09G1316, CDE10G0029, CDE10G0122, CDE10G0180, CDE10G0215, CDE10G0292, CDE10G0348, CDE10G0574, CDE10G0692, CDE10G0819,
CDE10G0935, CDE10G1005, CDE10G1046, CDE10G1057, CDE10G1105, CDE10G1154, CDE10G1257, CDE11G0044, CDE11G0224, CDE11G0355, CDE11G0376, CDE11G0413, CDE11G0458, CDE11G0483, CDE11G0655, CDE11G0809, CDE11G0936, CDE11G1016, CDE11G1202, CDE12G0044, CDE12G0048, CDE12G0092, CDE12G0118, CDE12G0380, CDE12G0390,
CDE12G0489, CDE12G0519, CDE12G0684, CDE12G0936

Photosynthesis > calvin cycle (55):
CDE06G0229, CDE06G0630, CDE07G0375, CDE02G3947, CDE02G1666, CDE06G1089, CDE06G0404, CDE04G0991, CDE09G1254, CDE08G1067, CDE06G2523, CDE02G3649, CDE08G1514, CDE07G0779, CDE05G3181, CDE06G0262, CDE05G1618, CDE08G1127, CDE06G2399, CDE05G0955, CDE12G0005, CDE04G0424, CDE09G0530, CDE02G1660, CDE04G3186,
CDE04G0264, CDE06G1132, CDE02G4465, CDE02G2976, CDE07G1931, CDE02G1261, CDE09G0717, CDE07G0305, CDE04G2074, CDE12G0168, CDE04G2362, CDE06G1725, CDE12G0519, CDE06G2530, CDE07G0572, CDE03G0017, CDE02G3111, CDE09G0259, CDE11G0445, CDE04G3246, CDE02G1667, CDE04G2927, CDE02G1327, CDE06G0995, CDE01G0828,
CDE04G2407, CDE09G0980, CDE11G0940, CDE06G2093, CDE05G1938

Photosynthesis > photorespiration (27):
CDE01G0207 CDE02G0953 CDE02G1928 CDE02G3685 CDE02G4199 CDE02G4424 CDE02G4768 CDE03G0049 CDE03G0464 CDE04G1730 CDE04G2101 CDE04G3194 CDE05G0849 CDE05G1701 CDE06G0265 CDE06G0533 CDE06G0540 CDE06G1313 CDE06G2405 CDE06G2522 CDE07G0857 CDE08G0427 CDE08G1189 CDE08G1555 CDE11G0457
CDE11G1253 CDE12G0663

Photosynthesis > CAM/C4 photosynthesis (12):
CDE02G3564, CDE04G3453, CDE07G1750, CDE04G2357, CDE07G1119, CDE04G1912, CDE06G2794, CDE10G0312, CDE10G0606, CDE09G0182, CDE06G0882, CDE07G1457

Photosynthesis > carbon dioxide-bicarbonate interconversion (13):
CDE09G1178 CDE11G0840 CDE05G2807 CDE03G0358 CDE04G0821 CDE07G1213 CDE07G0953 CDE05G3658 CDE02G3613 CDE09G1343 CDE02G0616 CDE07G0482 CDE05G0054
